A KEGG organism pathway
Organism: Leminorella richardii (Prokaryotes > Bacteria > Enterobacteria > Leminorella)
Projected from a reference pathway through KEGG orthologs, so not all of it need apply to this organism.

[Reactions]
* 2-Hydroxy-2,4-pentadienoate => 4-Hydroxy-2-oxopentanoate. 2-Hydroxy-2,4-pentadienoate + H2O <=> 4-Hydroxy-2-oxopentanoate (R02601, EC 4.2.1.80). Catalysed by 2-keto-4-pentenoate hydratase: mhpD (NCTC12151_03196).
* 4-Hydroxy-2-oxopentanoate => Pyruvate + Acetaldehyde. Acetaldehyde + Pyruvate <=> 4-Hydroxy-2-oxopentanoate (R00750, EC 4.1.3.39). Catalysed by 4-hydroxy 2-oxovalerate aldolase: mhpE (NCTC12151_03194).
* Acetaldehyde => Acetyl-CoA. Acetaldehyde + CoA + NAD+ <=> Acetyl-CoA + NADH + H+ (R00228, EC 1.2.1.10). Catalysed by acetaldehyde dehydrogenase: mhpF (NCTC12151_03195).
* 2-Hydroxymuconate <=> gamma-Oxalocrotonate (R03966, EC 5.3.2.6). Catalysed by 4-oxalocrotonate tautomerase: NCTC12151_00232, NCTC12151_00793.

Name of this pathway: Dioxin degradation - Leminorella richardii
KEGG pathway lri00621
Class: Metabolism > Xenobiotics biodegradation and metabolism
